One subsystem of Gut microbiome atlas model msp_0466, a genome-scale metabolic model of unclassified Sutterella (metagenomic species pangenome msp_0466): 17 reactions.
The model file names no subsystems; reactions are grouped by the subsystem or pathway that their identifiers have in BiGG, VMH, KEGG or MetaCyc, so a group may be only a fragment of its pathway.

reaction | equation | compartment | EC | gene rule | PMID
L-Tyrosine:tRNA(Tyr) ligase (AMP-forming) | ATP + H+ + L-Tyrosine + tRNA(Tyr) → PPi + AMP + L-Tyrosyl-tRNA(Tyr) | cytosol | 6.1.1.1 | - | -
L-Alanine:tRNA(Ala) ligase (AMP-forming) | ATP + L-Alanine + H+ + tRNA(Ala) → PPi + AMP + L-Alanyl-tRNA | cytosol | 6.1.1.7 | - | -
L-Arginine:tRNA(Arg) ligase (AMP-forming) | ATP + L-Arginine + H+ + tRNA(Arg) → PPi + AMP + L-Arginyl-tRNA | cytosol | 6.1.1.19 | - | -
L-Cysteine:tRNA(Cys) ligase (AMP-forming) | ATP + H+ + L-Cysteine + tRNA(Cys) → PPi + AMP + L-Cysteinyl-tRNA(Cys) | cytosol | 6.1.1.16 | - | -
L-Glutamine:tRNA(Gln) ligase (AMP-forming) | ATP + L-Glutamine + H+ + tRNA(Gln) → PPi + AMP + Gln-tRNA(Gln) | cytosol | 6.1.1.18 | - | -
Glycine:tRNA(Gly) ligase (AMP-forming) | ATP + Glycine + H+ + tRNA(Gly) → PPi + AMP + Glycyl-tRNA(Gly) | cytosol | 6.1.1.14 | - | -
L-Histidine:tRNA(His) ligase (AMP-forming) | ATP + H+ + L-Histidine + tRNA(His) → PPi + AMP + L-Histidyl-tRNA(His) | cytosol | 6.1.1.21 | - | -
L-Isoleucine:tRNA(Ile) ligase (AMP-forming) | ATP + H+ + L-Isoleucine + tRNA(Ile) → PPi + AMP + L-Isoleucyl-tRNA(Ile) | cytosol | 6.1.1.5 | - | -
L-Leucine:tRNA(Leu) ligase (AMP-forming) | ATP + H+ + L-Leucine + tRNA(Leu) → PPi + AMP + L-Leucyl-tRNA | cytosol | 6.1.1.4 | - | -
L-Methionine:tRNAMet ligase (AMP-forming) | ATP + L-Methionine + H+ + tRNA(Met) → PPi + AMP + L-Methionyl-tRNA | cytosol | 6.1.1.10 | - | -
L-Phenylalanine:tRNA(Ala) ligase (AMP-forming) | ATP + L-Phenylalanine + H+ + tRNA(Phe) → PPi + AMP + L-Phenylalanyl-tRNA(Phe) | cytosol | 6.1.1.20 | - | -
L-Proline:tRNA(Pro) ligase (AMP-forming) | ATP + H+ + L-Proline + tRNA(Pro) → PPi + AMP + L-Prolyl-tRNA(Pro) | cytosol | 6.1.1.15 | - | -
L-Serine:tRNA(Ser) ligase (AMP-forming) | ATP + L-Serine + tRNA(Ser) → PPi + AMP + L-Seryl-tRNA(Ser) | cytosol | 6.1.1.11 | - | -
L-Threonine:tRNA(Thr) ligase (AMP-forming) | ATP + L-Threonine + tRNA(Thr) → PPi + AMP + L-Threonyl-tRNA(Thr) | cytosol | 6.1.1.3 | - | -
L-Tryptophan -tRNA(Trp) ligase (AMP-forming) | ATP + L-Tryptophan + H+ + tRNA(Trp) → PPi + AMP + L-Tryptophanyl-tRNA(Trp) | cytosol | 6.1.1.2 | - | -
L-Valine:tRNAVal ligase (AMP-forming) | ATP + H+ + L-Valine + tRNA(Val) → PPi + AMP + L-Valyl-tRNA(Val) | cytosol | 6.1.1.9 | - | -
L-Aspartate:tRNA(Asp) ligase (AMP-forming) | ATP + L-Aspartate + H+ + tRNA(Asp) → PPi + AMP + L-Aspartyl-tRNA(Asp) | cytosol | 6.1.1.12, 6.1.1.23 | - | -

Subsystem: Aminoacyl-tRNA biosynthesis